DTDP-L-rhamnose biosynthesis in Novosphingobium subterraneum

Class: Carbohydrate biosynthesis. Proteins placed by automatic annotation (unreviewed entries).

Member: dTDP-4-dehydrorhamnose 3,5-epimerase (EC 5.1.3.13). Genes: NJ75_04465 (A0A0B8ZFD2)
  dTDP-4-dehydro-6-deoxy-alpha-D-glucose = dTDP-4-dehydro-beta-L-rhamnose [RHEA:16969]
Member: dTDP-4-dehydrorhamnose reductase (EC 1.1.1.133). Genes: NJ75_04464 (A0A0B8Z673)
  dTDP-beta-L-rhamnose + NADP(+) = dTDP-4-dehydro-beta-L-rhamnose + NADPH + H(+) [RHEA:21796]
